# Protein translocation > peroxisome > importomer translocation system > cargo-receptor system > component Pex5

Organism: Saccharum spontaneum
Source: MapMan bin assignment (PLAZA 5.0)

Genes assigned to this bin (3):
- Sspon.06G0001190-2B
- Sspon.06G0001190-3C
- Sspon.06G0001190-1A

Identifier: 23.4.1.1.1
Parent bin: Protein translocation > peroxisome > importomer translocation system > cargo-receptor system
